Organism: Oryza sativa Kitaake
Source: MapMan bin assignment (PLAZA 5.0)

Centromeric cohesion protection factor (3):
OsKitaake02g369700, OsKitaake04g176900, OsKitaake10g119700

Separase (1):
OsKitaake02g348500

MapMan bin: Cell cycle organisation > mitosis and meiosis > sister chromatid separation > cohesin dissociation
Identifier: 13.3.4.4
Parent bin: Cell cycle organisation > mitosis and meiosis > sister chromatid separation
Child terms with annotated genes: Cell cycle organisation > mitosis and meiosis > sister chromatid separation > cohesin dissociation > centromeric cohesion protection factor (SGO) (3); Cell cycle organisation > mitosis and meiosis > sister chromatid separation > cohesin dissociation > separase (ESP1) (1)
